L-phenylalanine degradation in Caligus rogercresseyi

Class: Amino-acid degradation. Proteins placed by automatic annotation (unreviewed entries).

Sub-pathway: acetoacetate and fumarate from L-phenylalanine
Step 5 of 6: maleylacetoacetate isomerase (EC 5.2.1.2); glutathione transferase (EC 2.5.1.18). Genes: MAAI (C1BMG7)
  4-maleylacetoacetate = 4-fumarylacetoacetate [RHEA:14817]
  RX + glutathione = an S-substituted glutathione + a halide anion + H(+) [RHEA:16437]
Step 6 of 6: fumarylacetoacetase (EC 3.7.1.2). Genes: FKW44_023600 (A0A7T8JUD9)
  4-fumarylacetoacetate + H2O = acetoacetate + fumarate + H(+) [RHEA:10244]

Not placed at a step:
Other members. Genes: FKW44_013354 (A0A7T8HKS1), FKW44_013355 (A0A7T8HL37)
